# Inositol phosphate metabolism - Fervidicoccus fontis
KEGG pathway ffo00562
Organism: Fervidicoccus fontis (Prokaryotes > Archaea > Thermoproteota > Fervidicoccus)
The steps and any description are KEGG's general ones. This genome's genes are matched to them by orthology.
Class: Metabolism > Carbohydrate metabolism

[Reactions]
- 1D-myo-Inositol 3-phosphate => myo-Inositol. 1D-myo-Inositol 3-phosphate + H2O <=> myo-Inositol + Orthophosphate (R01187, EC 3.1.3.25). Catalysed by myo-inositol-1(or 4)-monophosphatase: FFONT_0983.
- Inositol 1-phosphate => myo-Inositol. Inositol 1-phosphate + H2O <=> myo-Inositol + Orthophosphate (R01185, EC 3.1.3.25). Catalysed by myo-inositol-1(or 4)-monophosphatase: FFONT_0983.
- Glycerone phosphate => D-Glyceraldehyde 3-phosphate. D-Glyceraldehyde 3-phosphate <=> Glycerone phosphate (R01015, EC 5.3.1.1). Catalysed by triosephosphate isomerase (TIM): FFONT_0900.
- myo-Inositol 4-phosphate => myo-Inositol. myo-Inositol 4-phosphate + H2O <=> myo-Inositol + Orthophosphate (R01186, EC 3.1.3.25). Catalysed by myo-inositol-1(or 4)-monophosphatase: FFONT_0983.
- D-Glucose 6-phosphate <=> 1D-myo-Inositol 3-phosphate (R07324, EC 5.5.1.4). Catalysed by myo-inositol-1-phosphate synthase: FFONT_0869.
